Calvin cycle in Ruegeria faecimaris

Class: Carbohydrate biosynthesis. Proteins placed by automatic annotation (unreviewed entries).

Other members. Genes: SAMN06265380_102291 (A0A521CAL5)
